EMBL GEMs Intestinibacillus massiliensis type strain Marseille P3216: Transport, Outer Membrane Porin
Organism: Intestinibacillus massiliensis type strain Marseille P3216
25 reactions and 1 gene.
The model file names no subsystems; reactions are grouped by the subsystem or pathway that their identifiers have in BiGG, VMH, KEGG or MetaCyc, so a group may be only a fragment of its pathway.

- N-Acetyl-D-glucosamine [extracellular space] <-> N-Acetyl-D-glucosamine [periplasm]. N-Acetyl-D-glucosamine transport via diffusion (extracellular to periplasm), no gene assigned.
- Adenine [extracellular space] <-> Adenine [periplasm]. Adenine transport via diffusion (extracellular to periplasm), no gene assigned.
- L-Aspartate [extracellular space] <-> L-Aspartate [periplasm]. L-aspartate transport via diffusion (extracellular to periplasm), no gene assigned.
- Cadmium [extracellular space] <-> Cadmium [periplasm]. Cadmium (Cd+2) transport via diffusion (extracellular to periplasm), no gene assigned.
- Chloride [extracellular space] <-> Chloride [periplasm]. Chloride (Cl-1) transport via diffusion (extracellular to periplasm), no gene assigned.
- L-Cysteine [extracellular space] <-> L-Cysteine [periplasm]. L-cysteine transport via diffusion (extracellular to periplasm), no gene assigned.
- D Arabinose [extracellular space] <-> D Arabinose [periplasm]. D-arabinose transport via diffusion (extracellular to periplasm), encoded by WP_087065982.1.
- Glycerophosphoglycerol [extracellular space] <-> Glycerophosphoglycerol [periplasm]. Glycerophoglycerol transport via diffusion (extracellular to periplasm), no gene assigned.
- D-Galactose [extracellular space] <-> D-Galactose [periplasm]. D-galactose transport via diffusion (extracellular to periplasm), no gene assigned.
- Glycerol 3-phosphate [extracellular space] <-> Glycerol 3-phosphate [periplasm]. Glycerol-3-phosphate transport via diffusion (extracellular to periplasm), no gene assigned.
- H2O [extracellular space] <-> H2O [periplasm]. H2O transport via diffusion (extracellular to periplasm), spontaneous (no gene).
- Hexanoate (n-C6:0) [extracellular space] <-> Hexanoate (n-C6:0) [periplasm]. Hexanoate transport via diffusion (extracellular to periplasm), no gene assigned.
- Myo-Inositol [extracellular space] <-> Myo-Inositol [periplasm]. Inositol transport via diffusion (extracellular to periplasm), no gene assigned.
- L-alanine-L-glutamate [extracellular space] <-> L-alanine-L-glutamate [periplasm]. L-alanyl-L-glutamate transport via diffusion (extracellular to periplasm), no gene assigned.
- Melibiose [extracellular space] <-> Melibiose [periplasm]. Melibiose transport via diffusion (extracellular to periplasm), no gene assigned.
- Magnesium [extracellular space] <-> Magnesium [periplasm]. Magnesium (Mg+2) transport via diffusion (extracellular to periplasm), no gene assigned.
- Ammonium [extracellular space] <-> Ammonium [periplasm]. Ammonia transport via diffusion (extracellular to periplasm), spontaneous (no gene).
- Phosphate [extracellular space] <-> Phosphate [periplasm]. Phosphate transport via diffusion (extracellular to periplasm), no gene assigned.
- Propionate (n-C3:0) [extracellular space] <-> Propionate (n-C3:0) [periplasm]. Propionate transport via diffusion, no gene assigned.
- Pyridoxamine [extracellular space] <-> Pyridoxamine [periplasm]. Pyridoxamine transport via diffusion (extracellular), no gene assigned.
- Raffinose [extracellular space] <-> Raffinose [periplasm]. Raffinose transport transport via diffusion extracellular to periplasm, encoded by WP_087065982.1.
- Sulfate [extracellular space] <-> Sulfate [periplasm]. Sulfate transport via diffusion (extracellular to periplasm), no gene assigned.
- Sucrose [extracellular space] <-> Sucrose [periplasm]. Sucrose transport transport via diffusion (extracellular to periplasm), no gene assigned.
- Sucrose [periplasm] -> Sucrose [cytosol]. Sucrose transport via permease, no gene assigned.
- Uracil [extracellular space] <-> Uracil [periplasm]. Uracil transport via diffusion (extracellular to periplasm), no gene assigned.